A KEGG organism pathway
Organism: Wansuia hejianensis (Prokaryotes > Bacteria > Clostridia > Wansuia)
Projected from a reference pathway through KEGG orthologs, so not all of it need apply to this organism.

[Reaction sequence 1]
1) UDP-glucose <=> UDP-alpha-D-galactose (R00291, EC 5.1.3.2). Catalysed by UDP-glucose 4-epimerase: galE (H9Q79_06155).
2) UDP-alpha-D-galactose <=> UDP-alpha-D-galactofuranose (R00505, EC 5.4.99.9). Catalysed by UDP-galactopyranose mutase: glf (H9Q79_01010).

[Further reactions]
  alpha-D-Galactose => alpha-D-Galactose 1-phosphate. ATP + alpha-D-Galactose <=> ADP + alpha-D-Galactose 1-phosphate (R01092, EC 2.7.1.6). Catalysed by galactokinase: H9Q79_03825.
  D-Tagatose 6-phosphate <=> D-Tagatose 1,6-bisphosphate. D-Tagatose 6-phosphate + ATP <=> D-Tagatose 1,6-bisphosphate + ADP (R03236, EC 2.7.1.11, 2.7.1.144). Catalysed by 6-phosphofructokinase 1: pfkA (H9Q79_10110), pfkA (H9Q79_12280); tagatose 6-phosphate kinase: pfkB (H9Q79_17185); ATP-dependent phosphofructokinase / diphosphate-dependent phosphofructokinase: H9Q79_04180, H9Q79_06910, H9Q79_09615, H9Q79_15190.
  D-Tagatose 1,6-bisphosphate <=> Glycerone phosphate + D-Glyceraldehyde 3-phosphate (R01069, EC 4.1.2.40). Catalysed by tagatose 1,6-diphosphate aldolase GatY/KbaY: H9Q79_17165.
  D-Tagatose 6-phosphate <=> D-Tagatose 1,6-bisphosphate. CTP + D-Tagatose 6-phosphate <=> CDP + D-Tagatose 1,6-bisphosphate (R03237, EC 2.7.1.11). Catalysed by 6-phosphofructokinase 1: pfkA.
  D-Tagatose 6-phosphate <=> D-Tagatose 1,6-bisphosphate. UTP + D-Tagatose 6-phosphate <=> UDP + D-Tagatose 1,6-bisphosphate (R03238, EC 2.7.1.11). Catalysed by 6-phosphofructokinase 1: pfkA.
  D-Tagatose 6-phosphate <=> D-Tagatose 1,6-bisphosphate. ITP + D-Tagatose 6-phosphate <=> IDP + D-Tagatose 1,6-bisphosphate (R03239, EC 2.7.1.11). Catalysed by 6-phosphofructokinase 1: pfkA.
  alpha-D-Glucose <=> alpha-D-Glucose 6-phosphate. ATP + alpha-D-Glucose <=> ADP + alpha-D-Glucose 6-phosphate (R01786, EC 2.7.1.2). Catalysed by glucokinase: H9Q79_10175, H9Q79_16095.
  Sucrose => D-Glucose + D-Fructose. Sucrose + H2O <=> D-Fructose + D-Glucose (R00801, EC 3.2.1.20, 3.2.1.26). Catalysed by alpha-glucosidase: H9Q79_11205; beta-fructofuranosidase: H9Q79_08615.
  Raffinose => Melibiose. Raffinose + H2O <=> Melibiose + D-Fructose (R02410, EC 3.2.1.26). Catalysed by beta-fructofuranosidase: H9Q79_08615.
  Stachyose => D-Gal alpha 1->6D-Gal alpha 1->6D-Glucose. Stachyose + H2O <=> D-Gal alpha 1->6D-Gal alpha 1->6D-Glucose + D-Fructose (R03635, EC 3.2.1.26). Catalysed by beta-fructofuranosidase: H9Q79_08615.
  D-Glucose 1-phosphate <=> alpha-D-Glucose 6-phosphate (R00959, EC 5.4.2.2). Catalysed by phosphoglucomutase: H9Q79_11300; phosphomannomutase / phosphoglucomutase: H9Q79_11580.

[Compounds on the reference map, across all species]
UDP-glucose; D-Glucose; UDP-alpha-D-galactose; D-Fructose 6-phosphate; Sucrose; D-Fructose; D-Glucose 1-phosphate; Glycerone phosphate; Glycerol; D-Glyceraldehyde 3-phosphate; D-Galactose; myo-Inositol; D-Mannose; Lactose; alpha-D-Glucose; alpha-D-Galactose 1-phosphate; Raffinose; D-Glyceraldehyde; alpha-D-Glucose 6-phosphate; D-Sorbitol; D-Tagatose; D-Galactonate; alpha-D-Galactose; D-Tagatose 6-phosphate; D-Galactose 6-phosphate; N-Acetyl-D-galactosamine; 2-Dehydro-3-deoxy-D-galactonate; alpha-D-Galactosyl-(1->3)-1D-myo-inositol; 2-Dehydro-3-deoxy-6-phospho-D-galactonate; Stachyose; Galactitol; D-Galactosamine; D-Galactono-1,5-lactone; D-Galactono-1,4-lactone; UDP-alpha-D-galactofuranose; D-Tagatose 1,6-bisphosphate; Lactose 6'-phosphate; Melibiitol; Epimelibiose; 3-beta-D-Galactosyl-sn-glycerol; Melibiose; D-Gal alpha 1->6D-Gal alpha 1->6D-Glucose; Galactan; Galactitol 1-phosphate; N-Acetyl-D-galactosamine 6-phosphate; D-Galactosamine 6-phosphate

Name of this pathway: Galactose metabolism - Wansuia hejianensis
KEGG pathway whj00052
Class: Metabolism > Carbohydrate metabolism

[Modules complete in this genome]
  UDP-Galf biosynthesis, UDP-Glc => UDP-Galf (M01004)

[Related pathways]
  Glycolysis / Gluconeogenesis; Pentose phosphate pathway; Pentose and glucuronate interconversions; Fructose and mannose metabolism; Amino sugar and nucleotide sugar metabolism
